Protoheme biosynthesis in Platysternon megacephalum

Class: Porphyrin-containing compound metabolism. Proteins placed by automatic annotation (unreviewed entries).

Sub-pathway: protoheme from protoporphyrin-IX
Step 1 of 1: protoporphyrin ferrochelatase (EC 4.98.1.1). Genes: DR999_PMT16187 (A0A4D9DWV7)
  heme b + 2 H(+) = protoporphyrin IX + Fe(2+) [RHEA:22584]
